# Protein biosynthesis > organelle machinery > plastidial ribosome > large ribosomal subunit proteome > component psRPL1

Organism: Hordeum vulgare
Source: MapMan bin assignment (PLAZA 5.0)

Genes assigned to this bin (1):
- Horvu_MOREX_1H01G358000

Identifier: 17.7.2.1.1
Parent bin: Protein biosynthesis > organelle machinery > plastidial ribosome > large ribosomal subunit proteome
